Organism: Candidatus Accumulibacter cognatus. Proteins placed by automatic annotation (unreviewed entries).

Sub-pathway: XMP from IMP
Step 1 of 1: IMP dehydrogenase (EC 1.1.1.205). Genes: guaB (AW06_002557, A0A080MGN9)
  IMP + NAD(+) + H2O = XMP + NADH + H(+) [RHEA:11708]

Pathway: XMP biosynthesis via de novo pathway (purine metabolism) in Candidatus Accumulibacter cognatus.
